Protein translocation > nucleus > nucleocytoplasmic transport > nuclear pore complex (NPC) > outer ring > scaffold nucleoporin (NUP43)
Setaria italica, MapMan bin assignment (PLAZA 5.0)

Identifier: 23.5.1.1.1.6
Parent bin: Protein translocation > nucleus > nucleocytoplasmic transport > nuclear pore complex (NPC) > outer ring

Genes assigned to this bin (1):
- Seita.6G099900
